Organism: Brachypodium distachyon
Source: MapMan bin assignment (PLAZA 5.0)

Genes assigned to this bin (1):
- LOC104582647 (pentatricopeptide repeat-containing protein At2g20540-like)

MapMan bin: RNA processing > organelle machinery > RNA modification > C-to-U RNA editing > PPR-type RNA editing factor activities > RNA editing factor (MEF21)
Identifier: 16.11.3.3.4.16
Parent bin: RNA processing > organelle machinery > RNA modification > C-to-U RNA editing > PPR-type RNA editing factor activities
